Regulon: Bradi4g02570 targets
Species: Brachypodium distachyon
Database: PlantRegMap
Method: promoter scan with the factor's binding motif, no further support

Genes with the motif in their promoter (757):
Bradi1g00266, Bradi1g01130, Bradi1g01170, Bradi1g01280, Bradi1g01930, Bradi1g02517, Bradi1g02540, Bradi1g03605, Bradi1g03610, Bradi1g03730, Bradi1g03827, Bradi1g04450, Bradi1g04790, Bradi1g04830, Bradi1g04890, Bradi1g05110, Bradi1g05306, Bradi1g05500, Bradi1g05980, Bradi1g05983, Bradi1g06030, Bradi1g06235, Bradi1g06636, Bradi1g07133, Bradi1g07760,
Bradi1g08930, Bradi1g09220, Bradi1g09270, Bradi1g09570, Bradi1g10680, Bradi1g11270, Bradi1g11435, Bradi1g11573, Bradi1g12377, Bradi1g12410, Bradi1g12860, Bradi1g12910, Bradi1g14127, Bradi1g14270, Bradi1g15711, Bradi1g16490, Bradi1g17040, Bradi1g17098, Bradi1g18090, Bradi1g18140, Bradi1g18428, Bradi1g18890, Bradi1g19310, Bradi1g19640, Bradi1g19890,
Bradi1g20040, Bradi1g20310, Bradi1g20925, Bradi1g21420, Bradi1g21610, Bradi1g21900, Bradi1g22510, Bradi1g22840, Bradi1g22860, Bradi1g23070, Bradi1g23280, Bradi1g24490, Bradi1g24553, Bradi1g25095, Bradi1g25100, Bradi1g25293, Bradi1g25670, Bradi1g26217, Bradi1g26550, Bradi1g26771, Bradi1g26912, Bradi1g27010, Bradi1g27807, Bradi1g28410, Bradi1g29022,
Bradi1g29350, Bradi1g30323, Bradi1g30400, Bradi1g30475, Bradi1g30480, Bradi1g32130, Bradi1g32671, Bradi1g33150, Bradi1g33165, Bradi1g33300, Bradi1g33347, Bradi1g33900, Bradi1g34225, Bradi1g34230, Bradi1g34640, Bradi1g34857, Bradi1g35620, Bradi1g36340, Bradi1g36950, Bradi1g37826, Bradi1g38112, Bradi1g38115, Bradi1g38250, Bradi1g38577, Bradi1g38916,
Bradi1g40985, Bradi1g41326, Bradi1g42031, Bradi1g42390, Bradi1g42410, Bradi1g44060, Bradi1g44820, Bradi1g45861, Bradi1g45985, Bradi1g46180, Bradi1g46330, Bradi1g46420, Bradi1g46460, Bradi1g46543, Bradi1g46747, Bradi1g47581, Bradi1g48110, Bradi1g48120, Bradi1g48375, Bradi1g48380, Bradi1g49303, Bradi1g49330, Bradi1g49470, Bradi1g49786, Bradi1g49950,
Bradi1g50670, Bradi1g51637, Bradi1g51687, Bradi1g52120, Bradi1g52500, Bradi1g52704, Bradi1g52735, Bradi1g53650, Bradi1g54240, Bradi1g54800, Bradi1g55041, Bradi1g56620, Bradi1g56955, Bradi1g57155, Bradi1g57297, Bradi1g57505, Bradi1g58160, Bradi1g58252, Bradi1g58310, Bradi1g58845, Bradi1g59310, Bradi1g59650, Bradi1g59700, Bradi1g59720, Bradi1g60840,
Bradi1g61470, Bradi1g61637, Bradi1g62264, Bradi1g62800, Bradi1g62855, Bradi1g63605, Bradi1g63610, Bradi1g63622, Bradi1g64060, Bradi1g64210, Bradi1g64656, Bradi1g64830, Bradi1g64978, Bradi1g65433, Bradi1g65480, Bradi1g65800, Bradi1g65870, Bradi1g66080, Bradi1g66205, Bradi1g66210, Bradi1g66258, Bradi1g66306, Bradi1g67310, Bradi1g67570, Bradi1g67687,
Bradi1g68060, Bradi1g68395, Bradi1g68464, Bradi1g68469, Bradi1g68600, Bradi1g68880, Bradi1g68912, Bradi1g69510, Bradi1g70271, Bradi1g70540, Bradi1g71150, Bradi1g71270, Bradi1g71800, Bradi1g72640, Bradi1g72660, Bradi1g73100, Bradi1g73850, Bradi1g74270, Bradi1g75087, Bradi1g76152, Bradi1g76195, Bradi1g76340, Bradi1g76880, Bradi1g77510, Bradi1g77590,
Bradi1g77791, Bradi1g77850, Bradi1g78020, Bradi1g78976, Bradi2g00280, Bradi2g00456, Bradi2g00530, Bradi2g01550, Bradi2g02297, Bradi2g02456, Bradi2g02628, Bradi2g03108, Bradi2g03597, Bradi2g03790, Bradi2g03985, Bradi2g04040, Bradi2g05487, Bradi2g05832, Bradi2g05900, Bradi2g06135, Bradi2g06340, Bradi2g06490, Bradi2g07497, Bradi2g08460, Bradi2g08505,
Bradi2g08527, Bradi2g08585, Bradi2g08860, Bradi2g09380, Bradi2g09423, Bradi2g10670, Bradi2g11286, Bradi2g11610, Bradi2g11730, Bradi2g11942, Bradi2g12150, Bradi2g12160, Bradi2g12590, Bradi2g12750, Bradi2g12810, Bradi2g12920, Bradi2g12980, Bradi2g13645, Bradi2g14250, Bradi2g14353, Bradi2g14365, Bradi2g15670, Bradi2g16170, Bradi2g16261, Bradi2g16388,
Bradi2g16550, Bradi2g17059, Bradi2g17899, Bradi2g17932, Bradi2g17974, Bradi2g18410, Bradi2g18471, Bradi2g18480, Bradi2g18491, Bradi2g19060, Bradi2g19290, Bradi2g21170, Bradi2g21850, Bradi2g22490, Bradi2g23126, Bradi2g23390, Bradi2g23882, Bradi2g23940, Bradi2g23996, Bradi2g24790, Bradi2g24810, Bradi2g25010, Bradi2g25533, Bradi2g25677, Bradi2g25984,
Bradi2g26121, Bradi2g26218, Bradi2g26670, Bradi2g26870, Bradi2g26950, Bradi2g27936, Bradi2g28095, Bradi2g29342, Bradi2g31580, Bradi2g31640, Bradi2g31973, Bradi2g32250, Bradi2g33454, Bradi2g33545, Bradi2g33560, Bradi2g33640, Bradi2g34580, Bradi2g35125, Bradi2g35460, Bradi2g35630, Bradi2g35707, Bradi2g35950, Bradi2g36173, Bradi2g36250, Bradi2g37230,
Bradi2g37270, Bradi2g37902, Bradi2g37961, Bradi2g38020, Bradi2g38030, Bradi2g38119, Bradi2g38183, Bradi2g38760, Bradi2g38970, Bradi2g38978, Bradi2g39041, Bradi2g39170, Bradi2g40492, Bradi2g40906, Bradi2g41644, Bradi2g41675, Bradi2g41680, Bradi2g43080, Bradi2g43100, Bradi2g44081, Bradi2g44170, Bradi2g44225, Bradi2g44854, Bradi2g44864, Bradi2g44870,
Bradi2g45437, Bradi2g46010, Bradi2g46700, Bradi2g47867, Bradi2g47980, Bradi2g49510, Bradi2g50125, Bradi2g51180, Bradi2g51230, Bradi2g51240, Bradi2g51490, Bradi2g52270, Bradi2g54190, Bradi2g55780, Bradi2g56190, Bradi2g56607, Bradi2g57027, Bradi2g57370, Bradi2g57795, Bradi2g58013, Bradi2g58146, Bradi2g58170, Bradi2g58610, Bradi2g58917, Bradi2g59124,
Bradi2g60230, Bradi2g61235, Bradi2g62140, Bradi2g62237, Bradi2g62370, Bradi2g62560, Bradi3g01110, Bradi3g01620, Bradi3g02220, Bradi3g02570, Bradi3g02770, Bradi3g02800, Bradi3g03870, Bradi3g04391, Bradi3g04730, Bradi3g04754, Bradi3g05091, Bradi3g05115, Bradi3g05500, Bradi3g05800, Bradi3g06140, Bradi3g06817, Bradi3g07010, Bradi3g07244, Bradi3g07275,
Bradi3g07666, Bradi3g07810, Bradi3g07997, Bradi3g08164, Bradi3g08850, Bradi3g09017, Bradi3g09310, Bradi3g09520, Bradi3g09550, Bradi3g09702, Bradi3g09710, Bradi3g09790, Bradi3g10150, Bradi3g10380, Bradi3g10593, Bradi3g10802, Bradi3g10874, Bradi3g11016, Bradi3g11024, Bradi3g11028, Bradi3g11337, Bradi3g11390, Bradi3g11512, Bradi3g11520, Bradi3g12699,
Bradi3g13060, Bradi3g13150, Bradi3g13260, Bradi3g13494, Bradi3g13680, Bradi3g14722, Bradi3g14928, Bradi3g15210, Bradi3g15250, Bradi3g15380, Bradi3g15440, Bradi3g15599, Bradi3g16170, Bradi3g16720, Bradi3g16927, Bradi3g17200, Bradi3g17305, Bradi3g17519, Bradi3g17718, Bradi3g18170, Bradi3g18275, Bradi3g18740, Bradi3g18830, Bradi3g18840, Bradi3g18930,
Bradi3g19005, Bradi3g19450, Bradi3g21042, Bradi3g21100, Bradi3g21287, Bradi3g21360, Bradi3g21610, Bradi3g22340, Bradi3g22527, Bradi3g22845, Bradi3g22920, Bradi3g23235, Bradi3g23290, Bradi3g23340, Bradi3g25667, Bradi3g25996, Bradi3g26910, Bradi3g26990, Bradi3g27621, Bradi3g27670, Bradi3g27700, Bradi3g27800, Bradi3g27807, Bradi3g27825, Bradi3g28076,
Bradi3g28210, Bradi3g28367, Bradi3g29087, Bradi3g30070, Bradi3g30150, Bradi3g30236, Bradi3g31090, Bradi3g31913, Bradi3g32036, Bradi3g32040, Bradi3g32330, Bradi3g33728, Bradi3g33730, Bradi3g33940, Bradi3g34387, Bradi3g34540, Bradi3g34616, Bradi3g34732, Bradi3g34810, Bradi3g34961, Bradi3g35000, Bradi3g35197, Bradi3g35430, Bradi3g35630, Bradi3g35870,
Bradi3g35990, Bradi3g36260, Bradi3g36402, Bradi3g36465, Bradi3g36470, Bradi3g36670, Bradi3g36675, Bradi3g37047, Bradi3g37290, Bradi3g37920, Bradi3g38470, Bradi3g38480, Bradi3g38560, Bradi3g38702, Bradi3g39680, Bradi3g39800, Bradi3g40140, Bradi3g40596, Bradi3g41284, Bradi3g41320, Bradi3g41875, Bradi3g42110, Bradi3g43400, Bradi3g43640, Bradi3g44071,
Bradi3g44335, Bradi3g44640, Bradi3g45164, Bradi3g45180, Bradi3g45424, Bradi3g45740, Bradi3g45800, Bradi3g46140, Bradi3g46190, Bradi3g46720, Bradi3g47265, Bradi3g47350, Bradi3g47605, Bradi3g47985, Bradi3g48281, Bradi3g48647, Bradi3g48665, Bradi3g48870, Bradi3g49747, Bradi3g50180, Bradi3g50267, Bradi3g50810, Bradi3g51040, Bradi3g51050, Bradi3g51680,
Bradi3g52190, Bradi3g52447, Bradi3g52620, Bradi3g53060, Bradi3g53334, Bradi3g53341, Bradi3g53520, Bradi3g53560, Bradi3g53591, Bradi3g53970, Bradi3g54160, Bradi3g54210, Bradi3g55200, Bradi3g55440, Bradi3g55730, Bradi3g56360, Bradi3g56660, Bradi3g57600, Bradi3g57610, Bradi3g57960, Bradi3g58150, Bradi3g59270, Bradi3g59577, Bradi3g60941, Bradi3g60956,
Bradi4g01526, Bradi4g02710, Bradi4g02873, Bradi4g02930, Bradi4g03215, Bradi4g03710, Bradi4g04040, Bradi4g04077, Bradi4g04236, Bradi4g04493, Bradi4g04508, Bradi4g04720, Bradi4g04947, Bradi4g05386, Bradi4g05792, Bradi4g05897, Bradi4g06180, Bradi4g06441, Bradi4g06910, Bradi4g06942, Bradi4g07060, Bradi4g07370, Bradi4g07637, Bradi4g07847, Bradi4g08085,
Bradi4g08490, Bradi4g09540, Bradi4g09869, Bradi4g09990, Bradi4g10435, Bradi4g11523, Bradi4g11614, Bradi4g12180, Bradi4g12712, Bradi4g12809, Bradi4g12883, Bradi4g12967, Bradi4g13060, Bradi4g13200, Bradi4g13327, Bradi4g13409, Bradi4g13465, Bradi4g13794, Bradi4g14692, Bradi4g14850, Bradi4g14861, Bradi4g15010, Bradi4g15090, Bradi4g16010, Bradi4g16253,
Bradi4g16480, Bradi4g16790, Bradi4g16901, Bradi4g17192, Bradi4g18220, Bradi4g18820, Bradi4g19065, Bradi4g19130, Bradi4g19933, Bradi4g20101, Bradi4g21092, Bradi4g21436, Bradi4g21540, Bradi4g21611, Bradi4g22137, Bradi4g22230, Bradi4g22610, Bradi4g22707, Bradi4g23032, Bradi4g23227, Bradi4g23314, Bradi4g23340, Bradi4g23367, Bradi4g23550, Bradi4g23631,
Bradi4g24060, Bradi4g24431, Bradi4g24600, Bradi4g24650, Bradi4g24655, Bradi4g24967, Bradi4g25441, Bradi4g25856, Bradi4g26150, Bradi4g26982, Bradi4g28150, Bradi4g28342, Bradi4g28345, Bradi4g28451, Bradi4g28711, Bradi4g28962, Bradi4g29160, Bradi4g29320, Bradi4g29340, Bradi4g29516, Bradi4g29887, Bradi4g30380, Bradi4g31158, Bradi4g31310, Bradi4g32300,
Bradi4g33133, Bradi4g33550, Bradi4g33710, Bradi4g33886, Bradi4g33899, Bradi4g34120, Bradi4g35720, Bradi4g35930, Bradi4g36077, Bradi4g36190, Bradi4g36730, Bradi4g36780, Bradi4g37210, Bradi4g37568, Bradi4g37730, Bradi4g38490, Bradi4g38682, Bradi4g39650, Bradi4g39790, Bradi4g39870, Bradi4g40375, Bradi4g40400, Bradi4g40490, Bradi4g40710, Bradi4g40936,
Bradi4g40942, Bradi4g41127, Bradi4g41367, Bradi4g41377, Bradi4g41390, Bradi4g41910, Bradi4g42037, Bradi4g42083, Bradi4g42490, Bradi4g42500, Bradi4g42560, Bradi4g42817, Bradi4g43770, Bradi4g43780, Bradi4g43823, Bradi4g44200, Bradi4g45065, Bradi4g45200, Bradi5g00925, Bradi5g01935, Bradi5g02324, Bradi5g02815, Bradi5g02952, Bradi5g03020, Bradi5g03140,
Bradi5g03174, Bradi5g03264, Bradi5g03310, Bradi5g05210, Bradi5g06620, Bradi5g06632, Bradi5g07048, Bradi5g07360, Bradi5g07750, Bradi5g08330, Bradi5g08630, Bradi5g08707, Bradi5g08857, Bradi5g08890, Bradi5g09470, Bradi5g09714, Bradi5g10670, Bradi5g11876, Bradi5g11930, Bradi5g12165, Bradi5g12307, Bradi5g12617, Bradi5g13230, Bradi5g13737, Bradi5g13850,
Bradi5g16160, Bradi5g16650, Bradi5g16655, Bradi5g16660, Bradi5g17075, Bradi5g17540, Bradi5g18290, Bradi5g19320, Bradi5g19490, Bradi5g20300, Bradi5g20490, Bradi5g21130, Bradi5g21215, Bradi5g21380, Bradi5g21640, Bradi5g21710, Bradi5g21930, Bradi5g22100, Bradi5g22187, Bradi5g23667, Bradi5g23720, Bradi5g24200, Bradi5g24610, Bradi5g24680, Bradi5g24825,
Bradi5g25300, Bradi5g25810, Bradi5g26270, Bradi5g26500, Bradi5g26850, Bradi5g26855, Bradi5g27220
